Redox homeostasis > glutathione-based redox regulation > glutathione S-transferase activities > class tau glutathione S-transferase
Magnolia biondii, MapMan bin assignment (PLAZA 5.0)

Identifier: 10.3.3.3
Parent bin: Redox homeostasis > glutathione-based redox regulation > glutathione S-transferase activities

Genes assigned to this bin (21):
- MBI18_g11244_MAGBIO
- MBI19_g18419_MAGBIO
- MBI15_g30385_MAGBIO
- MBI13_g43451_MAGBIO
- MBI18_g11246_MAGBIO
- MBI13_g43452_MAGBIO
- MBI05_g08288_MAGBIO
- MBI04_g33690_MAGBIO
- MBI18_g10197_MAGBIO
- MBI19_g11852_MAGBIO
- MBI02_g24295_MAGBIO
- MBI19_g18417_MAGBIO
- MBI18_g19833_MAGBIO
- MBI06_g30603_MAGBIO
- MBI19_g04342_MAGBIO
- MBI19_g09321_MAGBIO
- MBI19_g26623_MAGBIO
- MBI12_g22450_MAGBIO
- MBI18_g11242_MAGBIO
- MBI17_g40150_MAGBIO
- MBI19_g38791_MAGBIO
